D-tagatose 6-phosphate degradation in Streptococcus parasanguinis ATCC 15912

Class: Carbohydrate metabolism. Proteins placed by automatic annotation (unreviewed entries).

Sub-pathway: D-glyceraldehyde 3-phosphate and glycerone phosphate from D-tagatose 6-phosphate
Step 1 of 2: tagatose-6-phosphate kinase (EC 2.7.1.144). Genes: pfkB (HMPREF0833_10591, F8DHD2), lacC (HMPREF0833_10692, F8DI16)
  D-tagatofuranose 6-phosphate + ATP = D-tagatofuranose 1,6-bisphosphate + ADP + H(+) [RHEA:12420]
Step 2 of 2: tagatose-bisphosphate aldolase (EC 4.1.2.40). Genes: lacD (HMPREF0833_10691, F8DI15)
  D-tagatofuranose 1,6-bisphosphate = D-glyceraldehyde 3-phosphate + dihydroxyacetone phosphate [RHEA:22948]
